Organism: Elaeis guineensis
Source: MapMan bin assignment (PLAZA 5.0)

Sulphurylase (1):
p5.00_sc00008_p0327

Synthase complex (3):
p5.00_sc00017_p0292, p5.00_sc00025_p0171, p5.00_sc00207_p0005

MapMan bin: Coenzyme metabolism > molybdenum cofactor biosynthesis > molybdopterin biosynthesis
Identifier: 7.1.2
Parent bin: Coenzyme metabolism > molybdenum cofactor biosynthesis
Child terms with annotated genes: Coenzyme metabolism > molybdenum cofactor biosynthesis > molybdopterin biosynthesis > sulphurylase (CNX5) (1); Coenzyme metabolism > molybdenum cofactor biosynthesis > molybdopterin biosynthesis > molybdopterin synthase complex (3)
